A KEGG organism pathway
Organism: Vibrio splendidus (Prokaryotes > Bacteria > other Gammaproteobacteria > Vibrio)
Genes are placed on KEGG's reference pathway by orthology. The organism may not use every step.

Reactions:
  Trinitrotoluene => 4-Hydroxylamino-2,6-dinitrotoluene. Trinitrotoluene + 2 NADPH + 2 H+ <=> 4-Hydroxylamino-2,6-dinitrotoluene + 2 NADP+ + H2O (R08014, EC 1.-.-.-). Catalysed by N-ethylmaleimide reductase: LTQ54_03640, LTQ54_17060.
  Trinitrotoluene => 4-Hydroxylamino-2,6-dinitrotoluene. Trinitrotoluene + 2 NADH + 2 H+ <=> 4-Hydroxylamino-2,6-dinitrotoluene + 2 NAD+ + H2O (R08017, EC 1.-.-.-). Catalysed by N-ethylmaleimide reductase: LTQ54_03640, LTQ54_17060.
  Trinitrotoluene => 2-Hydroxylamino-4,6-dinitrotoluene. Trinitrotoluene + 2 NADH + 2 H+ <=> 2-Hydroxylamino-4,6-dinitrotoluene + 2 NAD+ + H2O (R08042, EC 1.-.-.-). Catalysed by N-ethylmaleimide reductase: LTQ54_03640, LTQ54_17060.

This pathway is Nitrotoluene degradation - Vibrio splendidus.
KEGG pathway vsl00633
Class: Metabolism > Xenobiotics biodegradation and metabolism
